Jsrp1
Organism: Rattus norvegicus (translated from human by orthology)
Identifier: D4A2V6

Regulation collected from pathway and interaction resources:
Binding partners, no direction known: Stx8 [HuRI, IntAct; PMID 32296183]